RNA processing > pre-mRNA splicing > spliceosome-associated non-snRNP MOS4-associated complex (MAC) > associated components > component ISY1/MAC8
Cucumis sativus L., MapMan bin assignment (PLAZA 5.0)

Identifier: 16.2.5.2.4
Parent bin: RNA processing > pre-mRNA splicing > spliceosome-associated non-snRNP MOS4-associated complex (MAC) > associated components

Genes assigned to this bin (1):
- CsaV3_7G031820
